Biosynthesis of unsaturated fatty acids - Aquirhabdus parva
KEGG pathway mbah01040
Organism: Aquirhabdus parva (Prokaryotes > Bacteria > other Gammaproteobacteria > Aquirhabdus)
Projected from a reference pathway through KEGG orthologs, so not all of it need apply to this organism.
Class: Metabolism > Lipid metabolism

Reactions
* Palmitoyl-CoA => Hexadecanoic acid. Palmitoyl-CoA + H2O <=> CoA + Hexadecanoic acid (R01274, EC 3.1.2.2, 3.1.2.20, 3.1.2.-). Catalysed by acyl-CoA thioesterase I: HYN46_08535; acyl-CoA thioesterase II: HYN46_02695; acyl-CoA thioesterase: HYN46_04370.
* Stearoyl-CoA => Oleoyl-CoA. Stearoyl-CoA + 2 Ferrocytochrome b5 + Oxygen + 2 H+ <=> Oleoyl-CoA + 2 Ferricytochrome b5 + 2 H2O (R02222, EC 1.14.19.1). Catalysed by stearoyl-CoA desaturase (Delta-9 desaturase): HYN46_03725.
* Links Stearoyl-CoA and Oleoyl-CoA. Stearoyl-CoA + NADPH + H+ + Oxygen <=> Oleoyl-CoA + NADP+ + 2 H2O (R12048, EC 1.14.19.-). Catalysed by NADPH-dependent stearoyl-CoA 9-desaturase: HYN46_12785, HYN46_15720, HYN46_01685; stearoyl-CoA 9-desaturase NADPH oxidoreductase: HYN46_01690, HYN46_15725.
* Palmitoyl-CoA => Palmitoleoyl-CoA. Palmitoyl-CoA + 2 Ferrocytochrome b5 + Oxygen + 2 H+ <=> Palmitoleoyl-CoA + 2 Ferricytochrome b5 + 2 H2O (R12173, EC 1.14.19.1). Catalysed by stearoyl-CoA desaturase (Delta-9 desaturase): HYN46_03725.
